Organism: Populus trichocarpa
Source: MapMan bin assignment (PLAZA 5.0)

Genes assigned to this bin (1):
- LOC7487098 (peptidyl-tRNA hydrolase, mitochondrial)

MapMan bin: RNA processing > organelle machinery > pre-mRNA splicing > plastidial RNA splicing > group-II intron splicing > cPTH splicing factor
Identifier: 16.11.4.1.1.10
Parent bin: RNA processing > organelle machinery > pre-mRNA splicing > plastidial RNA splicing > group-II intron splicing
